MapMan bin: Protein homeostasis > proteolysis > serine-type peptidase activities > S49-class plastidial protease (SppA)
Species: Cardamine hirsuta
Database: MapMan bin assignment (PLAZA 5.0)
Identifier: 19.4.2.5
Parent bin: Protein homeostasis > proteolysis > serine-type peptidase activities

Genes assigned to this bin (1):
- CARHR067120
